Osmoregulated periplasmic glucan (OPG) biosynthesis in Cedecea lapagei

Class: Glycan metabolism. Proteins placed by automatic annotation (unreviewed entries).

Other members. Genes: mdoH (NCTC11466_02868, A0A3S4J3P0), mdoG (NCTC11466_02869, A0A3S4KV24), mdoD (NCTC11466_02513, A0A447V2Z3), mdoC (NCTC11466_02870, A0A447V478)
